# ACAD8
Organism: Homo sapiens

Predicted complexes listed under this subunit:
- VSTM2A, ACAD8 [hu.MAP, hu.MAP3]